Organism: Physcomitrium patens
Source: MapMan bin assignment (MapMan store resource 542)

Genes assigned to this bin (1):
- pp3c14_26820v3.1

MapMan bin: RNA processing > pre-RNA splicing > U2-type-intron-specific major spliceosome > U4/U6 U5 small nuclear ribonucleoprotein particle (snRNP) > protein factor (PRPF3)
Identifier: 16.1.1.5.3
Parent bin: RNA processing > pre-RNA splicing > U2-type-intron-specific major spliceosome > U4/U6 U5 small nuclear ribonucleoprotein particle (snRNP)
